L-cysteine biosynthesis in Copranaerobaculum intestinale

Class: Amino-acid biosynthesis. Proteins placed by automatic annotation (unreviewed entries).

Sub-pathway: L-cysteine from L-serine
Step 1 of 2: serine O-acetyltransferase (EC 2.3.1.30). Genes: cysE (GSF08_05600, A0A6N8U9J2)
  L-serine + acetyl-CoA = O-acetyl-L-serine + CoA [RHEA:24560]
Step 2 of 2: cysteine synthase (EC 2.5.1.47). Genes: cysK (GSF08_05595, A0A6N8U5R4)
  O-acetyl-L-serine + hydrogen sulfide = L-cysteine + acetate [RHEA:14829]
